Peptidoglycan biosynthesis in Winkia neuii BV029A5

Class: Cell wall biogenesis. Proteins placed by automatic annotation (unreviewed entries).

Member: D-alanine--D-alanine ligase (EC 6.3.2.4). Genes: ddl (HMPREF9240_01628, K0YNX3), ddl (HMPREF9240_00036, K0YXL8)
  2 D-alanine + ATP = D-alanyl-D-alanine + ADP + phosphate + H(+) [RHEA:11224]
Member: UDP-N-acetylmuramate dehydrogenase (EC 1.3.1.98). Genes: murB (HMPREF9240_01404, K0YQY4)
  UDP-N-acetyl-alpha-D-muramate + NADP(+) = UDP-N-acetyl-3-O-(1-carboxyvinyl)-alpha-D-glucosamine + NADPH + H(+) [RHEA:12248]
Member: glutamate racemase (EC 5.1.1.3). Genes: murI (HMPREF9240_01510, K0YQH6)
  L-glutamate = D-glutamate [RHEA:12813]
Member: UDP-N-acetylmuramoyl-L-alanine--D-glutamate ligase (EC 6.3.2.9). Genes: murD (HMPREF9240_00166, K0YVF6)
  UDP-N-acetyl-alpha-D-muramoyl-L-alanine + D-glutamate + ATP = UDP-N-acetyl-alpha-D-muramoyl-L-alanyl-D-glutamate + ADP + phosphate + H(+) [RHEA:16429]
Member: UDP-N-acetylglucosamine 1-carboxyvinyltransferase (EC 2.5.1.7). Genes: murA (HMPREF9240_00032, K0Z804)
  phosphoenolpyruvate + UDP-N-acetyl-alpha-D-glucosamine = UDP-N-acetyl-3-O-(1-carboxyvinyl)-alpha-D-glucosamine + phosphate [RHEA:18681]
Member: UDP-N-acetylmuramate--L-alanine ligase (EC 6.3.2.8). Genes: murC (HMPREF9240_00169, K0ZJD2)
  UDP-N-acetyl-alpha-D-muramate + L-alanine + ATP = UDP-N-acetyl-alpha-D-muramoyl-L-alanine + ADP + phosphate + H(+) [RHEA:23372]
Member: UDP-N-acetylmuramoyl-tripeptide--D-alanyl-D-alanine ligase (EC 6.3.2.10). Genes: murF (HMPREF9240_00164, K0ZJC6)
  D-alanyl-D-alanine + UDP-N-acetyl-alpha-D-muramoyl-L-alanyl-gamma-D-glutamyl-meso-2,6-diaminopimelate + ATP = UDP-N-acetyl-alpha-D-muramoyl-L-alanyl-gamma-D-glutamyl-meso-2,6-diaminopimeloyl-D-alanyl-D-alanine + ADP + phosphate + H(+) [RHEA:28374]
Member: phospho-N-acetylmuramoyl-pentapeptide-transferase (EC 2.7.8.13). Genes: mraY (HMPREF9240_00165, K0YW52)
  UDP-N-acetyl-alpha-D-muramoyl-L-alanyl-gamma-D-glutamyl-meso-2,6-diaminopimeloyl-D-alanyl-D-alanine + di-trans,octa-cis-undecaprenyl phosphate = di-trans,octa-cis-undecaprenyl diphospho-N-acetyl-alpha-D-muramoyl-L-alanyl-D-glutamyl-meso-2,6-diaminopimeloyl-D-alanyl-D-alanine + UMP [RHEA:28386]
Member: undecaprenyldiphospho-muramoylpentapeptide beta-N-acetylglucosaminyltransferase (EC 2.4.1.227). Genes: murG (HMPREF9240_00168, K0Z6Q2)
  di-trans,octa-cis-undecaprenyl diphospho-N-acetyl-alpha-D-muramoyl-L-alanyl-D-glutamyl-meso-2,6-diaminopimeloyl-D-alanyl-D-alanine + UDP-N-acetyl-alpha-D-glucosamine = di-trans,octa-cis-undecaprenyl diphospho-[N-acetyl-alpha-D-glucosaminyl-(1->4)]-N-acetyl-alpha-D-muramoyl-L-alanyl-D-glutamyl-meso-2,6-diaminopimeloyl-D-alanyl-D-alanine + UDP + H(+) [RHEA:31227]
Member: lipid II isoglutaminyl synthase (glutamine-hydrolyzing) (EC 6.3.5.13); glutaminase (EC 3.5.1.2). Genes: gatD (HMPREF9240_01861, K0YZ43)
  beta-D-GlcNAc-(1->4)-Mur2Ac(oyl-L-Ala-gamma-D-Glu-L-Lys-D-Ala-D-Ala)-di-trans,octa-cis-undecaprenyl diphosphate + L-glutamine + ATP + H2O = beta-D-GlcNAc-(1->4)-Mur2Ac(oyl-L-Ala-D-isoglutaminyl-L-Lys-D-Ala-D-Ala)-di-trans,octa-cis-undecaprenyl diphosphate + L-glutamate + ADP + phosphate + H(+) [RHEA:57928]
  L-glutamine + H2O = L-glutamate + NH4(+) [RHEA:15889]
Member: lipid II isoglutaminyl synthase (glutamine-hydrolyzing) (EC 6.3.5.13). Genes: murT (HMPREF9240_01860, K0YNH4)
  beta-D-GlcNAc-(1->4)-Mur2Ac(oyl-L-Ala-gamma-D-Glu-L-Lys-D-Ala-D-Ala)-di-trans,octa-cis-undecaprenyl diphosphate + L-glutamine + ATP + H2O = beta-D-GlcNAc-(1->4)-Mur2Ac(oyl-L-Ala-D-isoglutaminyl-L-Lys-D-Ala-D-Ala)-di-trans,octa-cis-undecaprenyl diphosphate + L-glutamate + ADP + phosphate + H(+) [RHEA:57928]
  beta-D-GlcNAc-(1->4)-Mur2Ac(oyl-L-Ala-gamma-D-Glu-L-Lys-D-Ala-D-Ala)-di-trans,octa-cis-undecaprenyl diphosphate + ATP = beta-D-GlcNAc-(1->4)-Mur2Ac(oyl-L-Ala-gamma-D-O-P-Glu-L-Lys-D-Ala-D-Ala)-di-trans,octa-cis-undecaprenyl diphosphate + ADP [RHEA:59488]
  beta-D-GlcNAc-(1->4)-Mur2Ac(oyl-L-Ala-gamma-D-O-P-Glu-L-Lys-D-Ala-D-Ala)-di-trans,octa-cis-undecaprenyl diphosphate + NH4(+) = beta-D-GlcNAc-(1->4)-Mur2Ac(oyl-L-Ala-D-isoglutaminyl-L-Lys-D-Ala-D-Ala)-di-trans,octa-cis-undecaprenyl diphosphate + phosphate + H(+) [RHEA:57932]
Other members. Genes: HMPREF9240_00810 (K0YV26), HMPREF9240_00243 (K0Z720), murE (HMPREF9240_01259, K0ZH41)
